Amino Acid Metabolism in Oceanospirillum beijerinckii DSM 7166
Subsystem of EMBL GEMs Oceanospirillum beijerinckii DSM 7166, a genome-scale metabolic model of Oceanospirillum beijerinckii DSM 7166. It holds 3 reactions and 4 genes.
The model file names no subsystems; reactions are grouped by the subsystem or pathway that their identifiers have in BiGG, VMH, KEGG or MetaCyc, so a group may be only a fragment of its pathway.

1. L-alanine dehydrogenase (ALAD_L), EC 1.4.1.1
   L-Alanine + H2O + NAD+ → H+ + NADH + Ammonium + Pyruvate  (cytosol)
   Genes: WP_028298963.1

2. Ornithine transacetylase (ORNTAC), EC 2.3.1.35
   N2-Acetyl-L-ornithine + L-Glutamate ⇌ N-Acetyl-L-glutamate + Ornithine  (cytosol)
   Genes: WP_028302244.1 or WP_084624232.1

3. Phosphoserine:homoserine phosphotransferase (STPT1)
   L-Homoserine + O-Phospho-L-serine → O-Phospho-L-homoserine + L-Serine  (cytosol)
   Genes: WP_051227249.1

Genes: WP_028298963.1, WP_028302244.1, WP_084624232.1, WP_051227249.1